A KEGG organism pathway
Organism: Xylella fastidiosa M12 (Prokaryotes > Bacteria > other Gammaproteobacteria > Xylella)
The steps and any description are KEGG's general ones. This genome's genes are matched to them by orthology.

[Genes]
  Xfasm12_0138: DNA-(apurinic or apyrimidinic site) lyase [K01142; EC 3.1.11.2]
  Xfasm12_1037: exodeoxyribonuclease III [K01142; EC 3.1.11.2]
  Xfasm12_0684: DNA-3-methyladenine glycosidase [K01247; EC 3.2.2.21]
  Xfasm12_2128: DNA ligase (NAD(+)) [K01972; EC 6.5.1.2]
  Xfasm12_0448: DNA-directed DNA polymerase [K02335; EC 2.7.7.7]
  Xfasm12_1056: A/G-specific adenine glycosylase [K03575; EC 3.2.2.31]
  Xfasm12_2241: uracil-DNA glycosylase [K03648; EC 3.2.2.27]
  Xfasm12_0055: DNA-formamidopyrimidine glycosylase [K10563; EC 3.2.2.23, 4.2.99.18]
  Xfasm12_0143: DNA-formamidopyrimidine glycosylase [K10563; EC 3.2.2.23, 4.2.99.18]
  Xfasm12_1665: endonuclease III [K10773; EC 3.2.2.-, 4.2.99.18]

This pathway is Base excision repair - Xylella fastidiosa M12.
KEGG pathway xfm03410
Class: Genetic Information Processing > Replication and repair
